Target: Dennd1b
Organism: Mus musculus (translated from human by orthology)
Evidence: text mining, prediction, high-throughput screens or automatic expansion of pathway diagrams; not curated as such by hand
Identifier: Q3U1T9
Protein name: DENN domain-containing protein 1B

Text-mined or predicted regulation:
Ar (Androgen receptor) regulates transcription of Dennd1b [HTRIdb, ReMap, DoRothEA confidence D; PMID 20610535]
Transcription factors without a cited paper, each regulates transcription of Dennd1b: Cebpa, Ctcf, E2f4, Egr1, Ets1, Gata3, Hnf4a, Prdm14, Runx1, Stat1, Tfap2c, Znf263 [PAZAR, DoRothEA confidence D]; Foxa1, Gata2 [PAZAR, ReMap, DoRothEA confidence B]; Gtf2b, Hoxb13, Klf3, Ncoa3, Onecut1, Pax8, Pou2f1, Sox11, Sox2 [ReMap, DoRothEA confidence D]